Purine and Pyrimidine Biosynthesis in Alicyclobacillus vulcanalis DSM 16176
Subsystem of EMBL GEMs Alicyclobacillus vulcanalis DSM 16176, a genome-scale metabolic model of Alicyclobacillus vulcanalis DSM 16176. It holds 22 reactions and 19 genes.
The model file names no subsystems; reactions are grouped by the subsystem or pathway that their identifiers have in BiGG, VMH, KEGG or MetaCyc, so a group may be only a fragment of its pathway.

- L-Aspartate + GTP + IMP => N6-(1,2-Dicarboxyethyl)-AMP + GDP + 2 H+ + Phosphate in the cytosol. Adenylosuccinate synthase (EC 6.3.4.4), encoded by WP_076344509.1.
- N6-(1,2-Dicarboxyethyl)-AMP <=> AMP + Fumarate in the cytosol. Adenylsuccinate lyase (EC 4.3.2.2), encoded by WP_076348542.1.
- (S)-2-[5-Amino-1-(5-phospho-D-ribosyl)imidazole-4-carboxamido]succinate <=> 5-Amino-1-(5-Phospho-D-ribosyl)imidazole-4-carboxamide + Fumarate in the cytosol. Adenylosuccinate lyase (EC 4.3.2.2), encoded by WP_076348542.1.
- 10-Formyltetrahydrofolate + 5-Amino-1-(5-Phospho-D-ribosyl)imidazole-4-carboxamide <=> 5-Formamido-1-(5-phospho-D-ribosyl)imidazole-4-carboxamide + 5,6,7,8-Tetrahydrofolate in the cytosol. Phosphoribosylaminoimidazolecarboxamide formyltransferase (EC 2.1.2.3), encoded by WP_076348556.1.
- 10-Formyltetrahydrofolate + N1-(5-Phospho-D-ribosyl)glycinamide <=> N2-Formyl-N1-(5-phospho-D-ribosyl)glycinamide + H+ + 5,6,7,8-Tetrahydrofolate in the cytosol. Phosphoribosylglycinamide formyltransferase (EC 2.1.2.2), encoded by WP_076349101.1.
- ATP + N2-Formyl-N1-(5-phospho-D-ribosyl)glycinamide + L-Glutamine + H2O => ADP + 2-(Formamido)-N1-(5-phospho-D-ribosyl)acetamidine + L-Glutamate + H+ + Phosphate in the cytosol. Phosphoribosylformylglycinamidine synthase (EC 6.3.5.3), encoded by WP_076348548.1.
- ATP + 2-(Formamido)-N1-(5-phospho-D-ribosyl)acetamidine => ADP + 5-amino-1-(5-phospho-D-ribosyl)imidazole + 2 H+ + Phosphate in the cytosol. Phosphoribosylaminoimidazole synthase (EC 6.3.3.1), encoded by WP_076348554.1.
- 5-amino-1-(5-phospho-D-ribosyl)imidazole + ATP + Bicarbonate => 5-phosphoribosyl-5-carboxyaminoimidazole + ADP + H+ + Phosphate in the cytosol. Phosphoribosylaminoimidazole carboxylase (EC 6.3.4.18), encoded by WP_076347466.1.
- 5-amino-1-(5-phospho-D-ribosyl)imidazole-4-carboxylate <=> 5-phosphoribosyl-5-carboxyaminoimidazole in the cytosol. Phosphoribosylaminoimidazole carboxylase (mutase rxn) (EC 5.4.99.18), encoded by WP_076347466.1.
- L-Aspartate + Carbamoyl phosphate => N-Carbamoyl-L-aspartate + H+ + Phosphate in the cytosol. Aspartate carbamoyltransferase (EC 2.1.3.2), encoded by WP_076348148.1.
- (S)-Dihydroorotate + H2O <=> N-Carbamoyl-L-aspartate + H+ in the cytosol. Dihydroorotase (EC 3.5.2.3), encoded by WP_076348052.1 or WP_076348148.1.
- ATP + L-Glutamine + H2O + UTP => ADP + CTP + L-Glutamate + 2 H+ + Phosphate in the cytosol. CTP synthase (glutamine) (EC 6.3.4.2), encoded by WP_076345655.1.
- (S)-Dihydroorotate + Ubiquinone-8 => Orotate + Ubiquinol-8 in the cytosol. Dihydoorotic acid dehydrogenase (quinone8), encoded by WP_076346177.1.
- Orotidine 5'-phosphate + Diphosphate <=> Orotate + 5-Phospho-alpha-D-ribose 1-diphosphate in the cytosol. Orotate phosphoribosyltransferase (EC 2.4.2.10), encoded by WP_076348058.1.
- L-Glutamine + H2O + 5-Phospho-alpha-D-ribose 1-diphosphate => L-Glutamate + Diphosphate + 5-Phospho-beta-D-ribosylamine in the cytosol. Glutamine phosphoribosyldiphosphate amidotransferase (EC 2.4.2.14), encoded by WP_076348552.1.
- ATP + Glycine + 5-Phospho-beta-D-ribosylamine <=> ADP + N1-(5-Phospho-D-ribosyl)glycinamide + H+ + Phosphate in the cytosol. Phosphoribosylglycinamide synthase (EC 6.3.4.13), encoded by WP_076348558.1.
- (S)-Dihydroorotate + Menaquinone 8 => Menaquinol 8 + Orotate in the cytosol. Dihydroorotic acid (menaquinone-8), encoded by WP_076346177.1.
- (S)-Dihydroorotate + O2 => Hydrogen peroxide + Orotate in the cytosol. Dihydoorotic acid dehydrogenase  irreversible (EC 1.3.99.11), encoded by WP_076346177.1.
- H2O + IMP + Nicotinamide adenine dinucleotide => H+ + Nicotinamide adenine dinucleotide - reduced + Xanthosine 5'-phosphate in the cytosol. IMP dehydrogenase (EC 1.1.1.205), encoded by WP_076344597.1 or WP_076346479.1.
- ATP + L-Glutamine + H2O + Xanthosine 5'-phosphate => AMP + L-Glutamate + GMP + 2 H+ + Diphosphate in the cytosol. GMP synthase (EC 6.3.5.2), encoded by WP_076348540.1.
- H+ + Orotidine 5'-phosphate => CO2 + UMP in the cytosol. Orotidine-5'-phosphate decarboxylase (EC 4.1.1.23), encoded by WP_076348150.1.
- 5-amino-1-(5-phospho-D-ribosyl)imidazole-4-carboxylate + L-Aspartate + ATP => (S)-2-[5-Amino-1-(5-phospho-D-ribosyl)imidazole-4-carboxamido]succinate + ADP + H+ + Phosphate in the cytosol. Phosphoribosylaminoimidazolesuccinocarboxamide synthase (EC 6.3.2.6), encoded by WP_076348544.1.

Genes: WP_076348542.1, WP_076344509.1, WP_076348556.1, WP_076347466.1, WP_076348148.1, WP_076345655.1, WP_076346177.1, WP_076348052.1, WP_076349101.1, WP_076348552.1, WP_076348540.1, WP_076344597.1, WP_076346479.1, WP_076348150.1, WP_076348058.1, WP_076348558.1, WP_076348554.1, WP_076348544.1, WP_076348548.1